Organism: Croceibacterium xixiisoli. Proteins placed by automatic annotation (unreviewed entries).

Sub-pathway: biotin from 7,8-diaminononanoate
Step 2 of 2: biotin synthase (EC 2.8.1.6). Genes: bioB (GRI97_09330, A0A6I4TVC8)
  (4R,5S)-dethiobiotin + (sulfur carrier)-SH + 2 reduced [2Fe-2S]-[ferredoxin] + 2 S-adenosyl-L-methionine = (sulfur carrier)-H + biotin + 2 5'-deoxyadenosine + 2 L-methionine + 2 oxidized [2Fe-2S]-[ferredoxin] [RHEA:22060]

Pathway: biotin biosynthesis (cofactor biosynthesis) in Croceibacterium xixiisoli.
